One subsystem of AGORA2 Prevotella buccalis DNF00853, a genome-scale metabolic model of Prevotella buccalis DNF00853, version 2.01: 12 reactions and 7 genes.
Reactions are grouped by the subsystem they have in other AGORA2 strains.

1. 1-deoxy-D-xylulose 5-phosphate synthase, EC 4.1.3.37
   Glyceraldehyde 3-phosphate + H+ + Pyruvate => CO2 + 1-deoxy-D-xylulose 5-phosphate  (cytoplasm)
   Genes: HMPREF2137_RS09685

2. 1-deoxy-D-xylulose reductoisomerase, reversible, EC 1.1.1.267
   1-deoxy-D-xylulose 5-phosphate + H+ + NADPH <=> 2-C-methyl-D-erythritol 4-phosphate + NADP+  (cytoplasm)
   Genes: HMPREF2137_RS06335

3. 2-C-methyl-D-erythritol 4-phosphate cytidylyltransferase, EC 2.7.7.60
   2-C-methyl-D-erythritol 4-phosphate + CTP + H+ => 4-(cytidine 5-diphospho)-2-C-methyl-D-erythritol + Diphosphate  (cytoplasm)
   Genes: HMPREF2137_RS03310

4. 4-(cytidine 5-diphospho)-2-C-methyl-D-erythritol kinase, EC 2.7.1.148
   4-(cytidine 5-diphospho)-2-C-methyl-D-erythritol + ATP => 2-phospho-4-(cytidine 5-diphospho)-2-C-methyl-D-erythritol + ADP + H+  (cytoplasm)
   Genes: HMPREF2137_RS01510

5. 2-C-methyl-D-erythritol 2,4-cyclodiphosphate synthase, EC 4.6.1.12
   2-phospho-4-(cytidine 5-diphospho)-2-C-methyl-D-erythritol => 2-C-methyl-D-erythritol 2,4-cyclodiphosphate + CMP  (cytoplasm)
   Genes: HMPREF2137_RS03225

6. 2C-methyl-D-erythritol 2,4 cyclodiphosphate dehydratase, EC 1.17.7.1
   2-C-methyl-D-erythritol 2,4-cyclodiphosphate + NADH => 1-hydroxy-2-methyl-2-(E)-butenyl 4-diphosphate + H2O + NAD+  (cytoplasm)
   Genes: HMPREF2137_RS07060

7. 1-hydroxy-2-methyl-2-(E)-butenyl 4-diphosphate reductase (dmpp), EC 1.17.1.2
   1-hydroxy-2-methyl-2-(E)-butenyl 4-diphosphate + H+ + NADH => Dimethylallyl diphosphate + H2O + NAD+  (cytoplasm)
   Genes: HMPREF2137_RS01830

8. 4-hydroxy-3-methylbut-2-enyl diphosphate reductase (NADP), reversible, EC 1.17.1.2
   1-hydroxy-2-methyl-2-(E)-butenyl 4-diphosphate + H+ + NADPH <=> Dimethylallyl diphosphate + H2O + NADP+  (cytoplasm)
   Genes: HMPREF2137_RS01830

9. 1-hydroxy-2-methyl-2-(E)-butenyl 4-diphosphate reductase (ipdp), EC 1.17.1.2
   1-hydroxy-2-methyl-2-(E)-butenyl 4-diphosphate + H+ + NADH => H2O + Isopentenyl diphosphate + NAD+  (cytoplasm)
   Genes: HMPREF2137_RS01830

10. all-trans-Heptaprenyltransferase, EC 2.5.1.90
   all-trans-Heptaprenyl diphosphate + Isopentenyl diphosphate => all-trans-Octaprenyl diphosphate + Diphosphate  (cytoplasm)

11. prenyl transferase, EC 2.5.1.30
   Farnesyl diphosphate + 4 Isopentenyl diphosphate => all-trans-Heptaprenyl diphosphate + 4 Diphosphate  (cytoplasm)

12. isopentenyl-diphosphateNAD(P)+ oxidoreductase, EC 1.17.1.2
   1-hydroxy-2-methyl-2-(E)-butenyl 4-diphosphate + H+ + NADPH => H2O + Isopentenyl diphosphate + NADP+  (cytoplasm)
   Genes: HMPREF2137_RS01830

Subsystem: Terpenoid backbone biosynthesis